One subsystem of EMBL GEMs Hydrogenovibrio halophilus DSM 15072, a genome-scale metabolic model of Hydrogenovibrio halophilus DSM 15072: 7 reactions and 6 genes.
The model file names no subsystems; reactions are grouped by the subsystem or pathway that their identifiers have in BiGG, VMH, KEGG or MetaCyc, so a group may be only a fragment of its pathway.

1. Alanine racemase, EC 5.1.1.1
   L-Alanine ⇌ D-Alanine  (cytosol)
   Genes: WP_019896457.1

2. L-alanine transaminase, EC 2.6.1.2
   2-Oxoglutarate + L-Alanine ⇌ L-Glutamate + Pyruvate  (cytosol)
   Genes: WP_019896360.1

3. Aspartate transaminase, EC 2.6.1.1
   2-Oxoglutarate + L-Aspartate ⇌ L-Glutamate + Oxaloacetate  (cytosol)
   Genes: WP_028485150.1

4. L-asparaginase, EC 3.5.1.38
   L-Asparagine + H2O → L-Aspartate + Ammonium  (periplasm)
   Genes: WP_019896342.1

5. L-asparaginase, EC 3.5.1.38
   L-Asparagine + H2O → L-Aspartate + Ammonium  (cytosol)
   Genes: WP_019896342.1

6. Asparagine synthase (glutamine-hydrolysing), EC 6.3.5.4
   L-Aspartate + ATP + L-Glutamine + H2O → AMP + L-Asparagine + L-Glutamate + H+ + Diphosphate  (cytosol)
   Genes: WP_019894569.1

7. L-aspartate oxidase, EC 1.4.3.2
   L-Aspartate + H2O + O2 → Hydrogen peroxide + Ammonium + Oxaloacetate  (cytosol)
   Genes: WP_019896087.1

Genes: WP_019896457.1, WP_019896360.1, WP_019896342.1, WP_019894569.1, WP_019896087.1, WP_028485150.1

Subsystem: Alanine and Aspartate Metabolism